Pathway: Galactose metabolism - Corynebacterium bovis
KEGG pathway cbov00052
Organism: Corynebacterium bovis (Prokaryotes > Bacteria > Actinomycetota > Corynebacterium)
Projected from a reference pathway through KEGG orthologs, so not all of it need apply to this organism.
Only part of this genome's gene assignments is listed here.
Class: Metabolism > Carbohydrate metabolism

[Galactose degradation, Leloir pathway, galactose => alpha-D-glucose-1P (module M00632, complete in this genome)]
(1) D-Galactose <=> alpha-D-Galactose (R10619, EC 5.1.3.3). Catalysed by aldose 1-epimerase: galM (CBOVI_06185).
(2) alpha-D-Galactose => alpha-D-Galactose 1-phosphate. ATP + alpha-D-Galactose <=> ADP + alpha-D-Galactose 1-phosphate (R01092, EC 2.7.1.6). Catalysed by galactokinase: galK (CBOVI_06165).
(3) alpha-D-Galactose 1-phosphate + UDP-glucose <=> UDP-alpha-D-galactose + D-Glucose 1-phosphate. UDP-glucose + alpha-D-Galactose 1-phosphate <=> D-Glucose 1-phosphate + UDP-alpha-D-galactose (R00955, EC 2.7.7.12). Catalysed by UDPglucose--hexose-1-phosphate uridylyltransferase: galT (CBOVI_06170).
(4) UDP-alpha-D-galactose <=> UDP-glucose. UDP-glucose <=> UDP-alpha-D-galactose (R00291, EC 5.1.3.2). Catalysed by UDP-glucose 4-epimerase: CBOVI_01350, galE (CBOVI_04910).

[Further reactions]
- UDP-alpha-D-galactose <=> UDP-alpha-D-galactofuranose (R00505, EC 5.4.99.9). Catalysed by UDP-galactopyranose mutase: glf (CBOVI_09815).
- D-Tagatose 6-phosphate <=> D-Tagatose 1,6-bisphosphate. D-Tagatose 6-phosphate + ATP <=> D-Tagatose 1,6-bisphosphate + ADP (R03236, EC 2.7.1.11). Catalysed by ATP-dependent phosphofructokinase / diphosphate-dependent phosphofructokinase: pfkA (CBOVI_04095).
- Lactose => alpha-D-Glucose + D-Galactose. Lactose + H2O <=> alpha-D-Glucose + D-Galactose (R01678, EC 3.2.1.23). Catalysed by beta-galactosidase: ebgA (CBOVI_03050).
- alpha-D-Glucose <=> alpha-D-Glucose 6-phosphate. ATP + alpha-D-Glucose <=> ADP + alpha-D-Glucose 6-phosphate (R01786, EC 2.7.1.2). Catalysed by glucokinase: glkA (CBOVI_06755).
- Galactan => D-Galactose. Galactan + H2O <=> D-Galactose + Galactan (R01105, EC 3.2.1.23). Catalysed by beta-galactosidase: ebgA.
- Sucrose => D-Glucose + D-Fructose. Sucrose + H2O <=> D-Fructose + D-Glucose (R00801, EC 3.2.1.26). Catalysed by beta-fructofuranosidase: CBOVI_03745.
- Raffinose => Melibiose. Raffinose + H2O <=> Melibiose + D-Fructose (R02410, EC 3.2.1.26). Catalysed by beta-fructofuranosidase: CBOVI_03745.
- Stachyose => D-Gal alpha 1->6D-Gal alpha 1->6D-Glucose. Stachyose + H2O <=> D-Gal alpha 1->6D-Gal alpha 1->6D-Glucose + D-Fructose (R03635, EC 3.2.1.26). Catalysed by beta-fructofuranosidase: CBOVI_03745.
- D-Glucose 1-phosphate <=> UDP-glucose. UTP + D-Glucose 1-phosphate <=> Diphosphate + UDP-glucose (R00289, EC 2.7.7.9). Catalysed by UTP--glucose-1-phosphate uridylyltransferase: gtaB (CBOVI_03130).
- D-Glucose 1-phosphate <=> alpha-D-Glucose 6-phosphate (R00959, EC 5.4.2.2). Catalysed by phosphoglucomutase: pgm (CBOVI_08005).

[Modules complete in this genome]
- Galactose degradation, Leloir pathway, galactose => alpha-D-glucose-1P (M00632)
- UDP-Gal biosynthesis, Gal => UDP-Gal (M00554)
- UDP-Galf biosynthesis, UDP-Glc => UDP-Galf (M01004)
